L-isoleucine biosynthesis in Musa acuminata subsp. malaccensis

Class: Amino-acid biosynthesis. Proteins placed by automatic annotation (unreviewed entries).

Sub-pathway: 2-oxobutanoate from L-threonine
Step 1 of 1: threonine ammonia-lyase (EC 4.3.1.19). Genes: Ma05_g15040 (A0A804J4K7), Ma08_g03130 (A0A804K2C3), Ma09_g25910 (A0A804KNR9)
  L-threonine = 2-oxobutanoate + NH4(+) [RHEA:22108]

Sub-pathway: L-isoleucine from 2-oxobutanoate
Step 1 of 4: acetolactate synthase (EC 2.2.1.6). Genes: Ma06_g18100 (A0A804JHJ4), Ma10_g11980 (A0A804KV98)
  2 pyruvate + H(+) = (2S)-2-acetolactate + CO2 [RHEA:25249]
Step 2 of 4: ketol-acid reductoisomerase (NADP(+)) (EC 1.1.1.86); ketol-acid reductoisomerase [NAD(P)(+)] (EC 1.1.1.383). Genes: Ma03_g33290 (A0A804IJ40), Ma06_g24910 (A0A804JK35), Ma07_g25890 (A0A804JZX1)
  (2R)-2,3-dihydroxy-3-methylbutanoate + NADP(+) = (2S)-2-acetolactate + NADPH + H(+) [RHEA:22068]
  (2R,3R)-2,3-dihydroxy-3-methylpentanoate + NADP(+) = (S)-2-ethyl-2-hydroxy-3-oxobutanoate + NADPH + H(+) [RHEA:13493]
Step 3 of 4: dihydroxy-acid dehydratase (EC 4.2.1.9). Genes: Ma04_g05510 (A0A804ILD1)
  (2R)-2,3-dihydroxy-3-methylbutanoate = 3-methyl-2-oxobutanoate + H2O [RHEA:24809]
  (2R,3R)-2,3-dihydroxy-3-methylpentanoate = (S)-3-methyl-2-oxopentanoate + H2O [RHEA:27694]

Not placed at a step:
Other members. Genes: Ma06_g14010 (A0A804JG13), Ma06_g30380 (A0A804JM43)
